A KEGG organism pathway
Organism: Candidatus Planktophila dulcis (Prokaryotes > Bacteria > Actinomycetota > Planktophila)
The steps and any description are KEGG's general ones. This genome's genes are matched to them by orthology.

## Genes
A1s21155_00670: transcription-repair coupling factor (superfamily II helicase) [K03723; EC 5.6.2.4]
A1s21155_03030: excinuclease ABC subunit A [K03701]
A1s21155_03025: excinuclease ABC subunit B [K03702]
A1s21155_03035: excinuclease ABC subunit C [K03703]
A1s21155_00820: DNA helicase II / ATP-dependent DNA helicase PcrA [K03657; EC 5.6.2.4]
A1s21155_00840: DNA helicase II / ATP-dependent DNA helicase PcrA [K03657; EC 5.6.2.4]
A1s21155_05380: DNA helicase II / ATP-dependent DNA helicase PcrA [K03657; EC 5.6.2.4]
A1s21155_02035: DNA ligase (NAD+) [K01972; EC 6.5.1.2]
A1s21155_06095: DNA excision repair protein ERCC-3 [K10843; EC 5.6.2.4]

Name of this pathway: Nucleotide excision repair - Candidatus Planktophila dulcis
KEGG pathway plak03420
Class: Genetic Information Processing > Replication and repair

Nucleotide excision repair (NER) is a mechanism to recognize and repair bulky DNA damage caused by compounds, environmental carcinogens, and exposure to UV-light. In humans hereditary defects in the NER pathway are linked to at least three diseases: xeroderma pigmentosum (XP), Cockayne syndrome (CS), and trichothiodystrophy (TTD). The repair of damaged DNA involves at least 30 polypeptides within two different sub-pathways of NER known as transcription-coupled repair (TCR-NER) and global genome repair (GGR-NER). TCR refers to the expedited repair of lesions located in the actively transcribed strand of genes by RNA polymerase II (RNAP II). In GGR-NER the first step of damage recognition involves XPC-hHR23B complex together with XPE complex (in prokaryotes, uvrAB complex). The following steps of GGR-NER and TCR-NER are similar.
